Organism: Calamus simplicifolius
Source: MapMan bin assignment (PLAZA 5.0)

Genes assigned to this bin (3):
- CALSI_Maker00045181
- CALSI_Maker00015166
- CALSI_Maker00014662

MapMan bin: Chromatin organisation > DNA methylation > ROS1-mediated DNA demethylation > methylcytosine-specific DNA glycosylase (ROS1)
Identifier: 12.5.3.1
Parent bin: Chromatin organisation > DNA methylation > ROS1-mediated DNA demethylation
